Organism: Citrus clementina
Source: MapMan bin assignment (PLAZA 5.0)

Genes assigned to this bin (5):
Ciclev10019509m.g, Ciclev10024601m.g, LOC18045053, LOC18045274, LOC18050608

MapMan bin: Protein modification > glycosylation > N-linked glycosylation > paucimannosidic N-glycan formation > beta-N-acetylhexosaminidase (HEXO)
Identifier: 18.1.1.7.1
Parent bin: Protein modification > glycosylation > N-linked glycosylation > paucimannosidic N-glycan formation
